Organism: Cohnella lupini. Proteins placed by automatic annotation (unreviewed entries).

Sub-pathway: S-methyl-5-thio-alpha-D-ribose 1-phosphate from S-methyl-5'-thioadenosine (hydrolase route)
Step 2 of 2: S-methyl-5-thioribose kinase (EC 2.7.1.100). Genes: mtnK (DFP95_103260, A0A3D9IR77)
  5-(methylsulfanyl)-D-ribose + ATP = 5-(methylsulfanyl)-alpha-D-ribose 1-phosphate + ADP + H(+) [RHEA:22312]

Sub-pathway: L-methionine from S-methyl-5-thio-alpha-D-ribose 1-phosphate
Step 1 of 6: S-methyl-5-thioribose-1-phosphate isomerase (EC 5.3.1.23). Genes: mtnA (DFP95_103259, A0A3D9IQV0)
  5-(methylsulfanyl)-alpha-D-ribose 1-phosphate = 5-(methylsulfanyl)-D-ribulose 1-phosphate [RHEA:19989]
Step 2 of 6: methylthioribulose 1-phosphate dehydratase (EC 4.2.1.109). Genes: mtnB (DFP95_106181, A0A3D9IFC7)
  5-(methylsulfanyl)-D-ribulose 1-phosphate = 5-methylsulfanyl-2,3-dioxopentyl phosphate + H2O [RHEA:15549]
Step 4 of 6: 2-hydroxy-3-keto-5-methylthiopentenyl-1-phosphate phosphatase (EC 3.1.3.87). Genes: mtnX (DFP95_106180, A0A3D9IFA9)
  2-hydroxy-5-methylsulfanyl-3-oxopent-1-enyl phosphate + H2O = 1,2-dihydroxy-5-(methylsulfanyl)pent-1-en-3-one + phosphate [RHEA:14481]
Step 5 of 6: acireductone dioxygenase (Ni(2+)-requiring) (EC 1.13.11.53); acireductone dioxygenase (Fe(2+)-requiring) (EC 1.13.11.54). Genes: mtnD (DFP95_10692, A0A3D9IET9), mtnD (DFP95_105277, A0A3D9IJE1)
  1,2-dihydroxy-5-(methylsulfanyl)pent-1-en-3-one + O2 = 3-(methylsulfanyl)propanoate + CO + formate + 2 H(+) [RHEA:14161]
  1,2-dihydroxy-5-(methylsulfanyl)pent-1-en-3-one + O2 = 4-methylsulfanyl-2-oxobutanoate + formate + 2 H(+) [RHEA:24504]

Not placed at a step:
Other members. Genes: DFP95_101372 (A0A3D9IXQ4)

Pathway: L-methionine biosynthesis via salvage pathway (amino-acid biosynthesis) in Cohnella lupini.
